L-proline biosynthesis III

Organism: Sorghum bicolor
Source: SorghumBicolorCyc table of 20230103 (computationally predicted pathway/genome database)

Steps:
1. L-glutamate + ATP => γ-L-glutamyl 5-phosphate + ADP (EC 2.7.2.11; GLUTKIN-RXN)
   enzyme: glutamate 5-kinase, encoded by Sobic.003G356000, Sobic.009G160100
2. γ-L-glutamyl 5-phosphate + NADPH + H+ => L-glutamate 5-semialdehyde + phosphate + NADP+ (EC 1.2.1.41; GLUTSEMIALDEHYDROG-RXN)
   enzyme: glutamate-5-semialdehyde dehydrogenase, encoded by Sobic.003G356000, Sobic.009G160100
3. L-ornithine + 2-oxoglutarate => L-glutamate + L-glutamate 5-semialdehyde (EC 2.6.1.13; ORNITHINE-GLU-AMINOTRANSFERASE-RXN)
   enzyme: ornithine aminotransferase, encoded by Sobic.001G156100
4. L-glutamate 5-semialdehyde <=> H+ + H2O + (S)-1-pyrroline-5-carboxylate (SPONTPRO-RXN; spontaneous)
   follows step 2
5. (S)-1-pyrroline-5-carboxylate + NAD(P)H + 2 H+ => L-proline + NAD(P)+ (EC 1.5.1.2; PYRROLINECARBREDUCT-RXN)
   enzyme: pyrroline-5-carboxylate reductase, encoded by Sobic.003G424300, Sobic.007G143600

Genes (5): Sobic.003G356000, Sobic.009G160100, Sobic.001G156100, Sobic.003G424300, Sobic.007G143600

Identifier: PWY-3341
Pathway class: L-proline Biosynthesis
Evidence in the reference record: experimental
References: PMID 8022935, 1384052, 9576796, 8103048, 15032841, 12602867, 14742440

Summary (from the reference record of this pathway):
In addition to be a major constituent of proteins, proline also acts as an osmotic protectant in bacteria, plants and animals that are under osmotic stress. In Arabidopsis, proline can account for up to 20% of the free amino acid pool after salt stress[PMID 8022935]. There are two alternative routes in proline biosynthesis in higher plants: the ornithine and the glutamate pathways. It is also known that, as in plants, both ornithine and glutamate are precursors of proline biosynthesis in microorganisms and mammals. The plant glutamate pathway differs from that in bacteria and human. In bacteria and human, the conversion of glutamate to glutamate-5-semialdehyde (GSA) is catalyzed by two enzymes via two consecutive reactions, whereas, in higher plants the conversion is catalyzed by a bi-functional enzyme in a single reaction[PMID 1384052]. Many research activities have been devoted to understand the relative contributions of the two alternative pathways to the increased proline accumulations under stress. Measurement of free proline content and gene expression and enzyme activity levels from salt-stress treated plants[PMID 9576796] showed that in young Arabidopsis plants, both the ornithine and the glutamate pathways contribute to the increase of proline level during osmotic stress, whereas, in adult plants, only the glutamate pathway plays an important role in proline accumulation. The decreased ornithine aminotransferase (OAT) and increased pyrroline-5-carboxylate synthetase (P5CS) transcripts level in salt-stressed month bean plants suggested that the glutamate pathway is the major contributor in proline accumulation upon osmotic stress[PMID 8103048]. The same study also found that the glutamate pathway is upregulated under nitrogen limitation, whereas, the ornithine pathway is prominent under high nitrogen input. Studies of transcripts level of P5CS and OAT and their correlations with the free proline content in Medicago, however, suggested that both the ornithine and the glutamate pathways contribute to the osmotic stress-induced proline accumulation[PMID 15032841]. Abscisic acid (ABA) and salt stress stimulate proline biosynthesis in plants[PMID 12602867]. On the other hand, phospholipase D (PLD) was shown a negative regulator of proline biosynthesis in Arabidopsis thaliana[PMID 14742440]. The first reaction catalyzed by P5CS is the rate-limiting step. P5CS is primarily regulated at the transcriptional level[PMID 9351242].
